EMBL GEMs Modestobacter marinus BC501: Transport
Organism: Modestobacter marinus BC501
79 reactions and 73 genes.
The model file names no subsystems; reactions are grouped by the subsystem or pathway that their identifiers have in BiGG, VMH, KEGG or MetaCyc, so a group may be only a fragment of its pathway.

1. 2 Phosphoglycolate transport inout via proton symport
   H+ [extracellular space] + 2-Phosphoglycolate [extracellular space] <=> 2-Phosphoglycolate [cytosol] + H+ [cytosol]

2. 4-hydroxy-L-threonine transport
   4-Hydroxy-L-threonine [extracellular space] <=> 4-Hydroxy-L-threonine [periplasm]
   Genes: WP_014740052.1

3. L arabinitol transport via passive diffusion
   L Arabinitol [extracellular space] <=> L Arabinitol [cytosol]

4. ACYSBMNt
   Acetyl-cystine-bimane [cytosol] <=> Acetyl-cystine-bimane [extracellular space]

5. Adenosine transport in via proton symport
   Adenosine [extracellular space] + H+ [extracellular space] => Adenosine [cytosol] + H+ [cytosol]
   Genes: WP_014741692.1

6. BMNt
   Bimane [cytosol] <=> Bimane [extracellular space]

7. R R  butanediol transport
   R R 2 3 Butanediol [cytosol] <=> R R 2 3 Butanediol [extracellular space]

8. Butanesulfonate transport via ABC system
   ATP [cytosol] + H2O [cytosol] + Butanesulfonate [extracellular space] => ADP [cytosol] + H+ [cytosol] + Phosphate [cytosol] + Butanesulfonate [cytosol]
   Genes: WP_014739540.1 and WP_014739541.1 and WP_083869882.1

9. Calcium efflux  via ABC system, EC 3.6.3, 3.6.3.8
   ATP [cytosol] + Calcium [cytosol] + H2O [cytosol] => ADP [cytosol] + H+ [cytosol] + Phosphate [cytosol] + Calcium [extracellular space]
   Genes: WP_014740737.1

10. Calcium transport inout via proton antiporter
   Calcium [cytosol] + H+ [extracellular space] <=> H+ [cytosol] + Calcium [extracellular space]

11. Cadmium transport out via ABC system, EC 3.6.3.46
   ATP [cytosol] + Cadmium [cytosol] + H2O [cytosol] => ADP [cytosol] + H+ [cytosol] + Phosphate [cytosol] + Cadmium [extracellular space]
   Genes: WP_041795078.1

12. Cadminum transport out via antiport
   Cadmium [cytosol] + H+ [extracellular space] + Potassium [extracellular space] => H+ [cytosol] + Potassium [cytosol] + Cadmium [extracellular space]
   Genes: WP_051143952.1

13. Choline transport via ABC system
   ATP [cytosol] + H2O [cytosol] + Choline [extracellular space] => ADP [cytosol] + Choline [cytosol] + H+ [cytosol] + Phosphate [cytosol]
   Genes: WP_014738795.1 and WP_014738796.1 and WP_014738797.1 and WP_014740329.1

14. Choline sulfate transport in via ABC system
   ATP [cytosol] + H2O [cytosol] + Choline sulfate [extracellular space] => ADP [cytosol] + H+ [cytosol] + Phosphate [cytosol] + Choline sulfate [cytosol]

15. Cytosine transport in via proton symport
   Cytosine [extracellular space] + H+ [extracellular space] => Cytosine [cytosol] + H+ [cytosol]
   Genes: WP_014741083.1 or WP_014741692.1

16. Diacetyl transport out via proton antiport
   H+ [extracellular space] + Diacetyl [cytosol] => H+ [cytosol] + Diacetyl [extracellular space]

17. Dextrin transport in via proton symport
   H+ [extracellular space] + Dextrin [extracellular space] => H+ [cytosol] + Dextrin [cytosol]

18. Dihydroxyacetone transport via facilitated diffusion
   Dihydroxyacetone [extracellular space] <=> Dihydroxyacetone [cytosol]

19. 1-deoxy-d-xyluose transport
   1-deoxy-D-xylulose [extracellular space] <=> 1-deoxy-D-xylulose [periplasm]
   Genes: WP_014740052.1

20. Ethanolamine transport inout via proton symport
   Ethanolamine [extracellular space] + H+ [extracellular space] => Ethanolamine [cytosol] + H+ [cytosol]
   Genes: WP_041795446.1

21. Ethanesulfonate transport via ABC system
   ATP [cytosol] + H2O [cytosol] + Ethanesulfonate [extracellular space] => ADP [cytosol] + H+ [cytosol] + Phosphate [cytosol] + Ethanesulfonate [cytosol]
   Genes: WP_014739540.1 and WP_014739541.1 and WP_083869882.1

22. Ferric iron uptake, plasma membrane
   Fe3+ [extracellular space] => Fe3+ [cytosol]
   Genes: WP_014738144.1 and WP_014738146.1 and WP_041794794.1

23. Folate transport via proton simport
   H+ [extracellular space] + Folate [extracellular space] <=> H+ [cytosol] + Folate [cytosol]

24. Formate transport in via proton symport
   Formate [extracellular space] + H+ [extracellular space] => Formate [cytosol] + H+ [cytosol]
   Genes: WP_014742180.1

25. D-fructose transport via PEP:Pyr PTS
   Phosphoenolpyruvate [cytosol] + D-Fructose [extracellular space] => D-Fructose 1-phosphate [cytosol] + Pyruvate [cytosol]
   Genes: WP_014743163.1 or (WP_014743160.1 and WP_014743163.1)

26. Fumarate reversible transport via symport
   Fumarate [extracellular space] + H+ [extracellular space] <=> Fumarate [cytosol] + H+ [cytosol]
   Genes: WP_014743436.1

27. D-glucose transport via ABC system, EC 3.6.3.17
   ATP [cytosol] + H2O [cytosol] + D-Glucose [extracellular space] => ADP [cytosol] + D-Glucose [cytosol] + H+ [cytosol] + Phosphate [cytosol]
   Genes: WP_014742283.1 and WP_014742284.1 and WP_014742285.1

28. D gluconate transport via proton symport
   H+ [extracellular space] + D Gluconate [extracellular space] => H+ [cytosol] + D Gluconate [cytosol]

29. L-glutamine transport via ABC system, EC 3.6.3.21
   ATP [cytosol] + H2O [cytosol] + L-Glutamine [extracellular space] => ADP [cytosol] + L-Glutamine [cytosol] + H+ [cytosol] + Phosphate [cytosol]
   Genes: (WP_014740012.1 and WP_014740013.1 and WP_014740014.1) or (WP_014742260.1 and WP_014742261.1 and WP_014742262.1 and WP_014742263.1)

30. Glucan transport via ATP transporter
   ATP [cytosol] + H2O [cytosol] + Beta-1,3/1,4-glucan (Barley, n=6, Glc beta1->3,4 Glc) [extracellular space] => ADP [cytosol] + H+ [cytosol] + Phosphate [cytosol] + Beta-1,3/1,4-glucan (Barley, n=6, Glc beta1->3,4 Glc) [cytosol]

31. Glucan transport via ATP transporter
   ATP [cytosol] + H2O [cytosol] + Beta-1,3/1,4-glucan (Barley, n=4, Glc beta1->3,4 Glc) [extracellular space] => ADP [cytosol] + H+ [cytosol] + Phosphate [cytosol] + Beta-1,3/1,4-glucan (Barley, n=4, Glc beta1->3,4 Glc) [cytosol]

32. Glycine betaine transport via ABC system
   ATP [cytosol] + H2O [cytosol] + Glycine betaine [extracellular space] => ADP [cytosol] + Glycine betaine [cytosol] + H+ [cytosol] + Phosphate [cytosol]
   Genes: (WP_014740734.1 and WP_014740735.1 and WP_014740736.1) or (WP_014738795.1 and WP_014738796.1 and WP_014738797.1 and WP_014740329.1)

33. Glycine betaine transport via proton symport, reversible
   Glycine betaine [extracellular space] + H+ [extracellular space] <=> Glycine betaine [cytosol] + H+ [cytosol]
   Genes: WP_014740916.1

34. Glycerol transport via uniport (facilitated diffusion)
   Glycerol [extracellular space] => Glycerol [cytosol]
   Genes: WP_014743461.1

35. Hexanesulfonate transport via ABC system
   ATP [cytosol] + H2O [cytosol] + Hexanesulfonate [extracellular space] => ADP [cytosol] + H+ [cytosol] + Phosphate [cytosol] + Hexanesulfonate [cytosol]
   Genes: WP_014739540.1 and WP_014739541.1 and WP_083869882.1

36. Mercury transport
   Hg2+ [extracellular space] <=> Hg2+ [cytosol]
   Genes: WP_014739663.1

37. Inosine transport in via proton symport
   H+ [extracellular space] + Inosine [extracellular space] => H+ [cytosol] + Inosine [cytosol]
   Genes: WP_014741692.1

38. Inositol transport in via proton symport
   H+ [extracellular space] + Myo-Inositol [extracellular space] <=> H+ [cytosol] + Myo-Inositol [cytosol]

39. Isethionate transport via ABC system
   ATP [cytosol] + H2O [cytosol] + Isethionate [extracellular space] => ADP [cytosol] + H+ [cytosol] + Phosphate [cytosol] + Isethionate [cytosol]
   Genes: WP_014739540.1 and WP_014739541.1 and WP_083869882.1

40. Potassium ABC transporter, EC 3.6.3.12
   ATP [cytosol] + H2O [cytosol] + Potassium [extracellular space] => ADP [cytosol] + H+ [cytosol] + Potassium [cytosol] + Phosphate [cytosol]
   Genes: WP_014739349.1 and WP_014739350.1 and WP_014739351.1

41. Potassium transport via uniport (facilitated diffusion)
   Potassium [extracellular space] => Potassium [cytosol]
   Genes: WP_014739926.1

42. L LACt3
   L-Lactate [cytosol] + H+ [extracellular space] => H+ [cytosol] + L-Lactate [extracellular space]
   Genes: WP_083870037.1

43. Laminoribiose transport via ABC-transporter
   ATP [cytosol] + H2O [cytosol] + Laminaribiose [extracellular space] => ADP [cytosol] + H+ [cytosol] + Phosphate [cytosol] + Laminaribiose [cytosol]

44. L malate reversible transport via proton symport
   H+ [extracellular space] + L-Malate [extracellular space] <=> H+ [cytosol] + L-Malate [cytosol]
   Genes: WP_014743436.1

45. Maltose transport via ABC system, EC 3.6.3.19
   ATP [cytosol] + H2O [cytosol] + Maltose [extracellular space] => ADP [cytosol] + H+ [cytosol] + Maltose [cytosol] + Phosphate [cytosol]
   Genes: WP_014742283.1 and WP_014742284.1 and WP_014742285.1

46. MALTHPabc
   ATP [cytosol] + H2O [cytosol] + Maltoheptaose [extracellular space] => ADP [cytosol] + H+ [cytosol] + Maltoheptaose [cytosol] + Phosphate [cytosol]
   Genes: WP_014742283.1 and WP_014742284.1 and WP_014742285.1

47. Magnesium transport in/out via permease (no H+)
   Magnesium [extracellular space] => Magnesium [cytosol]
   Genes: WP_014738999.1 or WP_083869673.1

48. Manganese transport via ABC system, EC 3.6.3.35
   ATP [cytosol] + H2O [cytosol] + Mn2+ [extracellular space] => ADP [cytosol] + H+ [cytosol] + Mn2+ [cytosol] + Phosphate [cytosol]
   Genes: WP_014740470.1 or (WP_014740470.1 and WP_014743142.1 and WP_051144077.1)

49. Manganese transport in via proton symport
   H+ [extracellular space] + Mn2+ [extracellular space] => H+ [cytosol] + Mn2+ [cytosol]
   Genes: WP_014738183.1

50. Methanesulfonate transport via ABC system
   ATP [cytosol] + H2O [cytosol] + Methanesulfonate [extracellular space] => ADP [cytosol] + H+ [cytosol] + Methanesulfonate [cytosol] + Phosphate [cytosol]
   Genes: WP_014739540.1 and WP_014739541.1 and WP_083869882.1

51. Sodium proton antiporter (H:NA is 2)
   Sodium [cytosol] + 2 H+ [extracellular space] => 2 H+ [cytosol] + Sodium [extracellular space]
   Genes: WP_083869945.1

52. Nickel transport via ABC system, EC 3.6.3.24
   ATP [cytosol] + H2O [cytosol] + Nickel [extracellular space] => ADP [cytosol] + H+ [cytosol] + Nickel [cytosol] + Phosphate [cytosol]
   Genes: WP_014742378.1

53. O-antigen unit (O5) translocase
   H+ [periplasm] + Undecaprenyl diphosphate galactose-rhamnose-mannose-abequose-acetyl [cytosol] => H+ [cytosol] + Undecaprenyl diphosphate galactose-rhamnose-mannose-abequose-acetyl [periplasm]

54. O-antigen unit (O5) translocase
   Undecaprenyl diphosphate galactose-rhamnose-mannose-abequose-acetyl [periplasm] => Undecaprenyl diphosphate galactose-rhamnose-mannose-abequose-acetyl [extracellular space]

55. Pdima translocase
   Phthiocerol dimycocerosate A (Mtb) [cytosol] => Phthiocerol dimycocerosate A (Mtb) [extracellular space]

56. Phosphate transport via ABC system, EC 3.6.3.27
   ATP [cytosol] + H2O [cytosol] + Phosphate [extracellular space] => ADP [cytosol] + H+ [cytosol] + 2 Phosphate [cytosol]
   Genes: WP_014742990.1

57. Phosphate transport in/out via three Na+ symporter
   3 Sodium [extracellular space] + Phosphate [extracellular space] => 3 Sodium [cytosol] + Phosphate [cytosol]

58. L-proline transport via ABC system
   ATP [cytosol] + H2O [cytosol] + L-Proline [extracellular space] => ADP [cytosol] + H+ [cytosol] + Phosphate [cytosol] + L-Proline [cytosol]
   Genes: (WP_014740734.1 and WP_014740735.1 and WP_014740736.1) or (WP_014738795.1 and WP_014738796.1 and WP_014738797.1 and WP_014740329.1)

59. D-ribose transport via ABC system, EC 3.6.3.17
   ATP [cytosol] + H2O [cytosol] + D-Ribose [extracellular space] => ADP [cytosol] + H+ [cytosol] + Phosphate [cytosol] + D-Ribose [cytosol]
   Genes: (WP_014742283.1 and WP_014742284.1 and WP_014742285.1) or (WP_014738962.1 and WP_014738963.1 and WP_014738964.1 and WP_014738965.1)

60. Sulfate transport in via proton symport
   H+ [extracellular space] + Sulfate [extracellular space] => H+ [cytosol] + Sulfate [cytosol]
   Genes: WP_014739920.1 or WP_014741029.1 or WP_014741424.1

61. Spermidine transport via ABC system, EC 3.6.3.31
   ATP [cytosol] + H2O [cytosol] + Spermidine [extracellular space] => ADP [cytosol] + H+ [cytosol] + Phosphate [cytosol] + Spermidine [cytosol]

62. Sulfur diffusion
   Sulfur [extracellular space] <=> Sulfur [cytosol]
   Genes: none (spontaneous)

63. Sulfoacetate transport via ABC system
   ATP [cytosol] + H2O [cytosol] + Sulfoacetate [extracellular space] => ADP [cytosol] + H+ [cytosol] + Phosphate [cytosol] + Sulfoacetate [cytosol]
   Genes: WP_014739540.1 and WP_014739541.1 and WP_083869882.1

64. Sulfate transport via ABC system, EC 3.6.3.25
   ATP [cytosol] + H2O [cytosol] + Sulfate [extracellular space] => ADP [cytosol] + H+ [cytosol] + Phosphate [cytosol] + Sulfate [cytosol]
   Genes: WP_014740832.1

65. Taurine transport via ABC system, EC 3.6.3.36
   ATP [cytosol] + H2O [cytosol] + Taurine [extracellular space] => ADP [cytosol] + H+ [cytosol] + Phosphate [cytosol] + Taurine [cytosol]
   Genes: WP_014739540.1 and WP_014739541.1 and WP_083869882.1

66. L threonine reversible transport via proton symport
   H+ [extracellular space] + L-Threonine [extracellular space] <=> H+ [cytosol] + L-Threonine [cytosol]
   Genes: WP_083869743.1

67. Trehalose  transport via ABC system
   ATP [cytosol] + H2O [cytosol] + Trehalose [extracellular space] => ADP [cytosol] + H+ [cytosol] + Phosphate [cytosol] + Trehalose [cytosol]
   Genes: WP_014742283.1 and WP_014742284.1 and WP_014742285.1

68. Thiosulfate transport via ABC system, EC 3.6.3.25
   ATP [cytosol] + H2O [cytosol] + Thiosulfate [extracellular space] => ADP [cytosol] + H+ [cytosol] + Phosphate [cytosol] + Thiosulfate [cytosol]
   Genes: WP_014740832.1

69. Uracil transport in via proton symport
   H+ [extracellular space] + Uracil [extracellular space] => H+ [cytosol] + Uracil [cytosol]
   Genes: WP_014741287.1

70. Xylotriose ABC transport
   ATP [cytosol] + H2O [cytosol] + Xylotriose [extracellular space] => ADP [cytosol] + H+ [cytosol] + Phosphate [cytosol] + Xylotriose [cytosol]

71. D-xylose transport via ABC system
   ATP [cytosol] + H2O [cytosol] + D-Xylose [extracellular space] => ADP [cytosol] + H+ [cytosol] + Phosphate [cytosol] + D-Xylose [cytosol]
   Genes: (WP_014738326.1 and WP_014738327.1 and WP_085984766.1) or (WP_014740291.1 and WP_014743055.1 and WP_014743401.1) or (WP_014742283.1 and WP_014742284.1 and WP_014742285.1)

72. Oligo-xylan ABC transport
   ATP [cytosol] + H2O [cytosol] + Xylan (4 backbone units, 1 glcur side chain) [extracellular space] => ADP [cytosol] + H+ [cytosol] + Phosphate [cytosol] + Xylan (4 backbone units, 1 glcur side chain) [cytosol]

73. Xylobiose ABC transport
   ATP [cytosol] + H2O [cytosol] + Xylobiose [extracellular space] => ADP [cytosol] + H+ [cytosol] + Phosphate [cytosol] + Xylobiose [cytosol]

74. Cobalt transport via ABC system
   ATP [cytosol] + H2O [cytosol] + Co2+ [extracellular space] => ADP [cytosol] + Co2+ [cytosol] + H+ [cytosol] + Phosphate [cytosol]
   Genes: WP_014738687.1 and WP_014738688.1 and WP_014738689.1

75. Cobalt (Co+2) transport via diffusion (extracellular to cytoplasm)
   Co2+ [cytosol] <=> Co2+ [extracellular space]
   Genes: WP_014738999.1

76. Copper transport via ABC system, EC 3.6.3.4
   ATP [cytosol] + H2O [cytosol] + Cu2+ [extracellular space] => ADP [cytosol] + Cu2+ [cytosol] + H+ [cytosol] + Phosphate [cytosol]
   Genes: WP_083870019.1

77. Copper export via ATPase, EC 3.6.3.4
   ATP [cytosol] + Cu2+ [cytosol] + H2O [cytosol] => ADP [cytosol] + H+ [cytosol] + Phosphate [cytosol] + Cu2+ [extracellular space]
   Genes: WP_014739337.1 or WP_014739465.1 or WP_014739663.1 or WP_083870019.1

78. Zinc transport out via antiport
   Zinc [cytosol] + H+ [extracellular space] + Potassium [extracellular space] => H+ [cytosol] + Potassium [cytosol] + Zinc [extracellular space]
   Genes: WP_051143952.1

79. Zinc transport via ABC system, EC 3.6.3.5
   ATP [cytosol] + H2O [cytosol] + Zinc [extracellular space] => ADP [cytosol] + H+ [cytosol] + Phosphate [cytosol] + Zinc [cytosol]
   Genes: WP_014740470.1 or (WP_014740470.1 and WP_014743142.1 and WP_051144077.1)